Organism: Aliigemmobacter aestuarii. Proteins placed by automatic annotation (unreviewed entries).

Sub-pathway: L-seryl-tRNA(Sec) from L-serine and tRNA(Sec)
Step 1 of 1: serine--tRNA ligase (EC 6.1.1.11). Genes: serS (E7811_01295, A0A4S3MPK2)
  tRNA(Ser) + L-serine + ATP = L-seryl-tRNA(Ser) + AMP + diphosphate + H(+) [RHEA:12292]
  tRNA(Sec) + L-serine + ATP = L-seryl-tRNA(Sec) + AMP + diphosphate + H(+) [RHEA:42580]

Pathway: selenocysteinyl-tRNA(Sec) biosynthesis (aminoacyl-trna biosynthesis) in Aliigemmobacter aestuarii.
